Glycerolipid metabolism in Lynx pardinus

Class: Lipid metabolism. Proteins placed by automatic annotation (unreviewed entries).

Member: diacylglycerol kinase (ATP) (EC 2.7.1.107). Genes: LYPA_23C009826 (A0A485NFU6)
  a 1,2-diacyl-sn-glycerol + ATP = a 1,2-diacyl-sn-glycero-3-phosphate + ADP + H(+) [RHEA:10272]
  1,2-di-(9Z-octadecenoyl)-sn-glycerol + ATP = 1,2-di-(9Z-octadecenoyl)-sn-glycero-3-phosphate + ADP + H(+) [RHEA:40327]
Member: diacylglycerol kinase (ATP) (EC 2.7.1.107); acylglycerol kinase (EC 2.7.1.94); ceramide kinase (EC 2.7.1.138). Genes: LYPA_23C003883 (A0A485NMH5)
  a 1,2-diacyl-sn-glycerol + ATP = a 1,2-diacyl-sn-glycero-3-phosphate + ADP + H(+) [RHEA:10272]
  1,2-di-(9Z-octadecenoyl)-sn-glycerol + ATP = 1,2-di-(9Z-octadecenoyl)-sn-glycero-3-phosphate + ADP + H(+) [RHEA:40327]
  a monoacylglycerol + ATP = a monoacyl-sn-glycero-3-phosphate + ADP + H(+) [RHEA:19293]
  1-hexadecanoyl-sn-glycerol + ATP = 1-hexadecanoyl-sn-glycero-3-phosphate + ADP + H(+) [RHEA:43308]
  N-(hexanoyl)sphing-4-enine + ATP = N-hexanoylsphing-4-enine 1-phosphate + ADP + H(+) [RHEA:43312]
  2-(5Z,8Z,11Z,14Z-eicosatetraenoyl)-glycerol + ATP = 2-(5Z,8Z,11Z,14Z-eicosatetraenoyl)-sn-glycero-3-phosphate + ADP + H(+) [RHEA:43316]
  a 2-acylglycerol + ATP = a 2-acyl-sn-glycerol 3-phosphate + ADP + H(+) [RHEA:39847]
  a 1-acyl-sn-glycerol + ATP = a 1-acyl-sn-glycero-3-phosphate + ADP + H(+) [RHEA:33747]
  1-(5Z,8Z,11Z,14Z-eicosatetraenoyl)-sn-glycerol + ATP = 1-(5Z,8Z,11Z,14Z-eicosatetraenoyl)-sn-glycero-3-phosphate + ADP + H(+) [RHEA:43328]
  an N-acylsphing-4-enine + ATP = an N-acylsphing-4-enine 1-phosphate + ADP + H(+) [RHEA:17929]
  1-(9Z-octadecenoyl)-sn-glycerol + ATP = 1-(9Z-octadecenoyl)-sn-glycero-3-phosphate + ADP + H(+) [RHEA:41079]
Member: diacylglycerol kinase (ATP) (EC 2.7.1.107). Genes: LYPA_23C001921 (A0A485MKT7)
  a 1,2-diacyl-sn-glycerol + ATP = a 1,2-diacyl-sn-glycero-3-phosphate + ADP + H(+) [RHEA:10272]
  1,2-di-(9Z-octadecenoyl)-sn-glycerol + ATP = 1,2-di-(9Z-octadecenoyl)-sn-glycero-3-phosphate + ADP + H(+) [RHEA:40327]
  1-octadecanoyl-2-(5Z,8Z,11Z,14Z-eicosatetraenoyl)-sn-glycerol + ATP = 1-octadecanoyl-2-(5Z,8Z,11Z,14Z-eicosatetraenoyl)-sn-glycero-3-phosphate + ADP + H(+) [RHEA:40323]
Member: diacylglycerol kinase (ATP) (EC 2.7.1.107); alkylglycerol kinase (EC 2.7.1.93). Genes: LYPA_23C017488 (A0A485NGD3)
  a 1,2-diacyl-sn-glycerol + ATP = a 1,2-diacyl-sn-glycero-3-phosphate + ADP + H(+) [RHEA:10272]
  1,2-di-(9Z-octadecenoyl)-sn-glycerol + ATP = 1,2-di-(9Z-octadecenoyl)-sn-glycero-3-phosphate + ADP + H(+) [RHEA:40327]
  1-octadecanoyl-2-(5Z,8Z,11Z,14Z-eicosatetraenoyl)-sn-glycerol + ATP = 1-octadecanoyl-2-(5Z,8Z,11Z,14Z-eicosatetraenoyl)-sn-glycero-3-phosphate + ADP + H(+) [RHEA:40323]
  1-O-hexadecyl-sn-glycerol + ATP = 1-O-hexadecyl-sn-glycero-3-phosphate + ADP + H(+) [RHEA:41672]
  1-O-hexadecyl-2-acetyl-sn-glycerol + ATP = 1-O-hexadecyl-2-acetyl-sn-glycero-3-phosphate + ADP + H(+) [RHEA:41676]
  1-O-alkyl-2-acyl-sn-glycerol + ATP = 1-O-alkyl-2-acyl-sn-glycero-3-phosphate + ADP + H(+) [RHEA:44072]
  a 1-O-alkyl-sn-glycerol + ATP = a 1-O-alkyl-sn-glycero-3-phosphate + ADP + H(+) [RHEA:16937]
Member: diacylglycerol kinase (ATP) (EC 2.7.1.107). Genes: LYPA_23C008681 (A0A485N3B7)
  a 1,2-diacyl-sn-glycerol + ATP = a 1,2-diacyl-sn-glycero-3-phosphate + ADP + H(+) [RHEA:10272]
  1,2-di-(9Z-octadecenoyl)-sn-glycerol + ATP = 1,2-di-(9Z-octadecenoyl)-sn-glycero-3-phosphate + ADP + H(+) [RHEA:40327]
  1-octadecanoyl-2-(5Z,8Z,11Z,14Z-eicosatetraenoyl)-sn-glycerol + ATP = 1-octadecanoyl-2-(5Z,8Z,11Z,14Z-eicosatetraenoyl)-sn-glycero-3-phosphate + ADP + H(+) [RHEA:40323]
  1,2-didecanoyl-sn-glycerol + ATP = 1,2-didecanoyl-sn-glycero-3-phosphate + ADP + H(+) [RHEA:43428]
Member: diacylglycerol kinase (ATP) (EC 2.7.1.107). Genes: LYPA_23C008681 (A0A485N7G2), LYPA_23C018877 (A0A485PGI8)
  a 1,2-diacyl-sn-glycerol + ATP = a 1,2-diacyl-sn-glycero-3-phosphate + ADP + H(+) [RHEA:10272]
  1,2-di-(9Z-octadecenoyl)-sn-glycerol + ATP = 1,2-di-(9Z-octadecenoyl)-sn-glycero-3-phosphate + ADP + H(+) [RHEA:40327]
  1-octadecanoyl-2-(5Z,8Z,11Z,14Z-eicosatetraenoyl)-sn-glycerol + ATP = 1-octadecanoyl-2-(5Z,8Z,11Z,14Z-eicosatetraenoyl)-sn-glycero-3-phosphate + ADP + H(+) [RHEA:40323]
  1,2-didecanoyl-sn-glycerol + ATP = 1,2-didecanoyl-sn-glycero-3-phosphate + ADP + H(+) [RHEA:43428]
  1-octadecanoyl-2-(9Z,12Z)-octadecadienoyl-sn-glycerol + ATP = 1-octadecanoyl-2-(9Z,12Z-octadecadienoyl)-sn-glycero-3-phosphate + ADP + H(+) [RHEA:40339]
Member: diacylglycerol kinase (ATP) (EC 2.7.1.107); alkylglycerol kinase (EC 2.7.1.93). Genes: LYPA_23C005467 (A0A485NI28)
  a 1,2-diacyl-sn-glycerol + ATP = a 1,2-diacyl-sn-glycero-3-phosphate + ADP + H(+) [RHEA:10272]
  1,2-di-(9Z-octadecenoyl)-sn-glycerol + ATP = 1,2-di-(9Z-octadecenoyl)-sn-glycero-3-phosphate + ADP + H(+) [RHEA:40327]
  1-octadecanoyl-2-(5Z,8Z,11Z,14Z-eicosatetraenoyl)-sn-glycerol + ATP = 1-octadecanoyl-2-(5Z,8Z,11Z,14Z-eicosatetraenoyl)-sn-glycero-3-phosphate + ADP + H(+) [RHEA:40323]
  1,2-didecanoyl-sn-glycerol + ATP = 1,2-didecanoyl-sn-glycero-3-phosphate + ADP + H(+) [RHEA:43428]
  1-O-hexadecyl-2-acetyl-sn-glycerol + ATP = 1-O-hexadecyl-2-acetyl-sn-glycero-3-phosphate + ADP + H(+) [RHEA:41676]
  1-O-hexadecyl-sn-glycerol + ATP = 1-O-hexadecyl-sn-glycero-3-phosphate + ADP + H(+) [RHEA:41672]
  a 1-O-alkyl-sn-glycerol + ATP = a 1-O-alkyl-sn-glycero-3-phosphate + ADP + H(+) [RHEA:16937]
  1-O-alkyl-2-acyl-sn-glycerol + ATP = 1-O-alkyl-2-acyl-sn-glycero-3-phosphate + ADP + H(+) [RHEA:44072]
  1-O-hexadecyl-2-(5Z,8Z,11Z,14Z-eicosatetraenoyl)-sn-glycerol + ATP = 1-O-hexadecyl-2-(5Z,8Z,11Z,14Z-eicosatetraenoyl)-sn-glycero-3-phosphate + ADP + H(+) [RHEA:40403]
  1-hexadecanoyl-2-(9Z-octadecenoyl)-sn-glycerol + ATP = 1-hexadecanoyl-2-(9Z-octadecenoyl)-sn-glycero-3-phosphate + ADP + H(+) [RHEA:43416]
  1-O-hexadecyl-2-(9Z-octadecenoyl)-sn-glycerol + ATP = 1-O-hexadecyl-2-(9Z-octadecenoyl)-sn-glycero-3-phosphate + ADP + H(+) [RHEA:40407]
  2-(9Z-octadecenoyl)-glycerol + ATP = 2-(9Z-octadecenoyl)-sn-glycero-3-phosphate + ADP + H(+) [RHEA:63328]
  1,2-dihexadecanoyl-sn-glycerol + ATP = 1,2-dihexadecanoyl-sn-glycero-3-phosphate + ADP + H(+) [RHEA:63324]
Member: diacylglycerol kinase (ATP) (EC 2.7.1.107); alkylglycerol kinase (EC 2.7.1.93). Genes: LYPA_23C005467 (A0A485NNC3)
  a 1,2-diacyl-sn-glycerol + ATP = a 1,2-diacyl-sn-glycero-3-phosphate + ADP + H(+) [RHEA:10272]
  1,2-di-(9Z-octadecenoyl)-sn-glycerol + ATP = 1,2-di-(9Z-octadecenoyl)-sn-glycero-3-phosphate + ADP + H(+) [RHEA:40327]
  1-O-alkyl-2-acyl-sn-glycerol + ATP = 1-O-alkyl-2-acyl-sn-glycero-3-phosphate + ADP + H(+) [RHEA:44072]
  a 1-O-alkyl-sn-glycerol + ATP = a 1-O-alkyl-sn-glycero-3-phosphate + ADP + H(+) [RHEA:16937]
  1-O-hexadecyl-2-acetyl-sn-glycerol + ATP = 1-O-hexadecyl-2-acetyl-sn-glycero-3-phosphate + ADP + H(+) [RHEA:41676]
  1-O-hexadecyl-sn-glycerol + ATP = 1-O-hexadecyl-sn-glycero-3-phosphate + ADP + H(+) [RHEA:41672]
  1-O-hexadecyl-2-(5Z,8Z,11Z,14Z-eicosatetraenoyl)-sn-glycerol + ATP = 1-O-hexadecyl-2-(5Z,8Z,11Z,14Z-eicosatetraenoyl)-sn-glycero-3-phosphate + ADP + H(+) [RHEA:40403]
  1-hexadecanoyl-2-(9Z-octadecenoyl)-sn-glycerol + ATP = 1-hexadecanoyl-2-(9Z-octadecenoyl)-sn-glycero-3-phosphate + ADP + H(+) [RHEA:43416]
  1-O-hexadecyl-2-(9Z-octadecenoyl)-sn-glycerol + ATP = 1-O-hexadecyl-2-(9Z-octadecenoyl)-sn-glycero-3-phosphate + ADP + H(+) [RHEA:40407]
  1,2-dihexadecanoyl-sn-glycerol + ATP = 1,2-dihexadecanoyl-sn-glycero-3-phosphate + ADP + H(+) [RHEA:63324]
  2-(9Z-octadecenoyl)-glycerol + ATP = 2-(9Z-octadecenoyl)-sn-glycero-3-phosphate + ADP + H(+) [RHEA:63328]
Member: diacylglycerol O-acyltransferase (EC 2.3.1.20); retinol O-fatty-acyltransferase (EC 2.3.1.76). Genes: LYPA_23C002317 (A0A485NHV5)
  an acyl-CoA + a 1,2-diacyl-sn-glycerol = a triacyl-sn-glycerol + CoA [RHEA:10868]
  hexadecane-1,2-diol + 2 hexadecanoyl-CoA = 1,2-O,O-dihexadecanoyl-1,2-hexadecanediol + 2 CoA [RHEA:38211]
  hexadecan-1-ol + hexadecanoyl-CoA = hexadecyl hexadecanoate + CoA [RHEA:38167]
  1,2-di-(9Z-octadecenoyl)-sn-glycerol + hexadecanoyl-CoA = 1,2-di-(9Z)-octadecenoyl-3-hexadecanoyl-sn-glycerol + CoA [RHEA:38163]
  2-(9Z-octadecenoyl)-glycerol + (9Z)-octadecenoyl-CoA = 1,2-di-(9Z-octadecenoyl)-sn-glycerol + CoA [RHEA:37911]
  1-(9Z-octadecenoyl)-glycerol + (9Z)-octadecenoyl-CoA = 1,2-di-(9Z-octadecenoyl)-glycerol + CoA [RHEA:37915]
  all-trans-retinol + hexadecanoyl-CoA = all-trans-retinyl hexadecanoate + CoA [RHEA:38175]
  1,3-di-(9Z-octadecenoyl)-glycerol + (9Z)-octadecenoyl-CoA = 1,2,3-tri-(9Z-octadecenoyl)-glycerol + CoA [RHEA:38435]
  1,2-di-(9Z-octadecenoyl)-sn-glycerol + (9Z)-octadecenoyl-CoA = 1,2,3-tri-(9Z-octadecenoyl)-glycerol + CoA [RHEA:38219]
  1-octadecanoyl-2-(5Z,8Z,11Z,14Z-eicosatetraenoyl)-sn-glycerol + (9Z)-octadecenoyl-CoA = 1-octadecanoyl-2-(5Z,8Z,11Z,14Z)-eicosatetraenoyl-3-(9Z)-octadecenoyl-sn-glycerol + CoA [RHEA:38307]
  2,3-di-(9Z)-octadecenoyl-sn-glycerol + (9Z)-octadecenoyl-CoA = 1,2,3-tri-(9Z-octadecenoyl)-glycerol + CoA [RHEA:38439]
  1-O-(9Z-octadecenyl)-glycerol + (9Z)-octadecenoyl-CoA = 1-O-(9Z-octadecyl)-3-(9Z-octadecenoyl)-glycerol + CoA [RHEA:55340]
  13-cis-retinol + hexadecanoyl-CoA = 13-cis-retinyl hexadecanoate + CoA [RHEA:55296]
  1,2-di-(9Z-octadecenoyl)-glycerol + (9Z)-octadecenoate + H(+) = 1,2,3-tri-(9Z-octadecenoyl)-glycerol + H2O [RHEA:38379]
  hexadecane-1,2-diol + hexadecanoyl-CoA = 2-hydroxyhexadecyl hexadecanoate + CoA [RHEA:38171]
  all-trans-retinol + an acyl-CoA = an all-trans-retinyl ester + CoA [RHEA:11488]
  1-O-(9Z-octadecyl)-3-(9Z-octadecenoyl)-glycerol + (9Z)-octadecenoyl-CoA = 1-O-(9Z-octadecenyl)-2,3-di-(9Z-octadecenoyl)glycerol + CoA [RHEA:55344]
  2-(9Z-octadecenoyl)-glycerol + hexadecanoyl-CoA = 1-hexadecanoyl-2-(9Z-octadecenoyl)-sn-glycerol + CoA [RHEA:38071]
Member: diacylglycerol kinase (ATP) (EC 2.7.1.107). Genes: LYPA_23C021547 (A0A485NYX1), LYPA_23C016511 (A0A485P382)
  1,2-di-(9Z-octadecenoyl)-sn-glycerol + ATP = 1,2-di-(9Z-octadecenoyl)-sn-glycero-3-phosphate + ADP + H(+) [RHEA:40327]
  a 1,2-diacyl-sn-glycerol + ATP = a 1,2-diacyl-sn-glycero-3-phosphate + ADP + H(+) [RHEA:10272]
Member: diacylglycerol kinase (ATP) (EC 2.7.1.107). Genes: LYPA_23C001921 (A0A485MHX8)
  1,2-di-(9Z-octadecenoyl)-sn-glycerol + ATP = 1,2-di-(9Z-octadecenoyl)-sn-glycero-3-phosphate + ADP + H(+) [RHEA:40327]
  a 1,2-diacyl-sn-glycerol + ATP = a 1,2-diacyl-sn-glycero-3-phosphate + ADP + H(+) [RHEA:10272]
  1-octadecanoyl-2-(5Z,8Z,11Z,14Z-eicosatetraenoyl)-sn-glycerol + ATP = 1-octadecanoyl-2-(5Z,8Z,11Z,14Z-eicosatetraenoyl)-sn-glycero-3-phosphate + ADP + H(+) [RHEA:40323]
Member: diacylglycerol kinase (ATP) (EC 2.7.1.107). Genes: LYPA_23C008681 (A0A485N6N2)
  1,2-di-(9Z-octadecenoyl)-sn-glycerol + ATP = 1,2-di-(9Z-octadecenoyl)-sn-glycero-3-phosphate + ADP + H(+) [RHEA:40327]
  a 1,2-diacyl-sn-glycerol + ATP = a 1,2-diacyl-sn-glycero-3-phosphate + ADP + H(+) [RHEA:10272]
  1-octadecanoyl-2-(5Z,8Z,11Z,14Z-eicosatetraenoyl)-sn-glycerol + ATP = 1-octadecanoyl-2-(5Z,8Z,11Z,14Z-eicosatetraenoyl)-sn-glycero-3-phosphate + ADP + H(+) [RHEA:40323]
  1,2-didecanoyl-sn-glycerol + ATP = 1,2-didecanoyl-sn-glycero-3-phosphate + ADP + H(+) [RHEA:43428]
Member: diacylglycerol kinase (ATP) (EC 2.7.1.107); alkylglycerol kinase (EC 2.7.1.93). Genes: LYPA_23C000671 (A0A485MCY8)
  1,2-di-(9Z-octadecenoyl)-sn-glycerol + ATP = 1,2-di-(9Z-octadecenoyl)-sn-glycero-3-phosphate + ADP + H(+) [RHEA:40327]
  a 1,2-diacyl-sn-glycerol + ATP = a 1,2-diacyl-sn-glycero-3-phosphate + ADP + H(+) [RHEA:10272]
  1-octadecanoyl-2-(5Z,8Z,11Z,14Z-eicosatetraenoyl)-sn-glycerol + ATP = 1-octadecanoyl-2-(5Z,8Z,11Z,14Z-eicosatetraenoyl)-sn-glycero-3-phosphate + ADP + H(+) [RHEA:40323]
  1,2-didecanoyl-sn-glycerol + ATP = 1,2-didecanoyl-sn-glycero-3-phosphate + ADP + H(+) [RHEA:43428]
  a 1-O-alkyl-sn-glycerol + ATP = a 1-O-alkyl-sn-glycero-3-phosphate + ADP + H(+) [RHEA:16937]
  1-O-alkyl-2-acyl-sn-glycerol + ATP = 1-O-alkyl-2-acyl-sn-glycero-3-phosphate + ADP + H(+) [RHEA:44072]
  1-O-hexadecyl-2-acetyl-sn-glycerol + ATP = 1-O-hexadecyl-2-acetyl-sn-glycero-3-phosphate + ADP + H(+) [RHEA:41676]
  1-O-hexadecyl-sn-glycerol + ATP = 1-O-hexadecyl-sn-glycero-3-phosphate + ADP + H(+) [RHEA:41672]
  1-O-hexadecyl-2-(5Z,8Z,11Z,14Z-eicosatetraenoyl)-sn-glycerol + ATP = 1-O-hexadecyl-2-(5Z,8Z,11Z,14Z-eicosatetraenoyl)-sn-glycero-3-phosphate + ADP + H(+) [RHEA:40403]
  1-hexadecanoyl-2-(9Z-octadecenoyl)-sn-glycerol + ATP = 1-hexadecanoyl-2-(9Z-octadecenoyl)-sn-glycero-3-phosphate + ADP + H(+) [RHEA:43416]
  1-O-hexadecyl-2-(9Z-octadecenoyl)-sn-glycerol + ATP = 1-O-hexadecyl-2-(9Z-octadecenoyl)-sn-glycero-3-phosphate + ADP + H(+) [RHEA:40407]
  1-eicosanoyl-2-(5Z,8Z,11Z,14Z)-eicosatetraenoyl-sn-glycerol + ATP = 1-eicosanoyl-2-(5Z,8Z,11Z,14Z)-eicosatetraenoyl-sn-glycero-3-phosphate + ADP + H(+) [RHEA:40331]
  1-hexadecanoyl-2-(5Z,8Z,11Z,14Z-eicosatetraenoyl)-sn-glycerol + ATP = 1-hexadecanoyl-2-(5Z,8Z,11Z,14Z-eicosatetraenoyl)-sn-glycero-3-phosphate + ADP + H(+) [RHEA:40335]
  1,2-di-(5Z,8Z,11Z,14Z)-eicosatetraenoyl-sn-glycerol + ATP = 1,2-di-(5Z,8Z,11Z,14Z)-eicosatetraenoyl-sn-glycero-3-phosphate + ADP + H(+) [RHEA:40351]
  1-octadecanoyl-2-(4Z,7Z,10Z,13Z,16Z,19Z-docosahexaenoyl)-sn-glycerol + ATP = 1-octadecanoyl-2-(4Z,7Z,10Z,13Z,16Z,19Z-docosahexaenoyl)-sn-glycero-3-phosphate + ADP + H(+) [RHEA:40359]
  1-octadecanoyl-2-(9Z-octadecenoyl)-sn-glycerol + ATP = 1-octadecanoyl-2-(9Z-octadecenoyl)-sn-glycero-3-phosphate + ADP + H(+) [RHEA:43424]
  1,2-ditetradecanoyl-sn-glycerol + ATP = 1,2-ditetradecanoyl-sn-glycero-3-phosphate + ADP + H(+) [RHEA:43444]
  1-(9Z-octadecenoyl)-2-hexadecanoyl-sn-glycerol + ATP = 1-(9Z)-octadecenoyl-2-hexadecanoyl-sn-glycero-3-phosphate + ADP + H(+) [RHEA:43420]
Member: diacylglycerol kinase (ATP) (EC 2.7.1.107); alkylglycerol kinase (EC 2.7.1.93). Genes: LYPA_23C005467 (A0A485NLS0)
  1,2-di-(9Z-octadecenoyl)-sn-glycerol + ATP = 1,2-di-(9Z-octadecenoyl)-sn-glycero-3-phosphate + ADP + H(+) [RHEA:40327]
  a 1,2-diacyl-sn-glycerol + ATP = a 1,2-diacyl-sn-glycero-3-phosphate + ADP + H(+) [RHEA:10272]
  1-octadecanoyl-2-(5Z,8Z,11Z,14Z-eicosatetraenoyl)-sn-glycerol + ATP = 1-octadecanoyl-2-(5Z,8Z,11Z,14Z-eicosatetraenoyl)-sn-glycero-3-phosphate + ADP + H(+) [RHEA:40323]
  1,2-didecanoyl-sn-glycerol + ATP = 1,2-didecanoyl-sn-glycero-3-phosphate + ADP + H(+) [RHEA:43428]
  a 1-O-alkyl-sn-glycerol + ATP = a 1-O-alkyl-sn-glycero-3-phosphate + ADP + H(+) [RHEA:16937]
  1-O-alkyl-2-acyl-sn-glycerol + ATP = 1-O-alkyl-2-acyl-sn-glycero-3-phosphate + ADP + H(+) [RHEA:44072]
  1-O-hexadecyl-2-acetyl-sn-glycerol + ATP = 1-O-hexadecyl-2-acetyl-sn-glycero-3-phosphate + ADP + H(+) [RHEA:41676]
  1-O-hexadecyl-sn-glycerol + ATP = 1-O-hexadecyl-sn-glycero-3-phosphate + ADP + H(+) [RHEA:41672]
  1-O-hexadecyl-2-(9Z-octadecenoyl)-sn-glycerol + ATP = 1-O-hexadecyl-2-(9Z-octadecenoyl)-sn-glycero-3-phosphate + ADP + H(+) [RHEA:40407]
  1-O-hexadecyl-2-(5Z,8Z,11Z,14Z-eicosatetraenoyl)-sn-glycerol + ATP = 1-O-hexadecyl-2-(5Z,8Z,11Z,14Z-eicosatetraenoyl)-sn-glycero-3-phosphate + ADP + H(+) [RHEA:40403]
  1-hexadecanoyl-2-(9Z-octadecenoyl)-sn-glycerol + ATP = 1-hexadecanoyl-2-(9Z-octadecenoyl)-sn-glycero-3-phosphate + ADP + H(+) [RHEA:43416]
  1,2-dihexadecanoyl-sn-glycerol + ATP = 1,2-dihexadecanoyl-sn-glycero-3-phosphate + ADP + H(+) [RHEA:63324]
  2-(9Z-octadecenoyl)-glycerol + ATP = 2-(9Z-octadecenoyl)-sn-glycero-3-phosphate + ADP + H(+) [RHEA:63328]
Member: diacylglycerol kinase (ATP) (EC 2.7.1.107). Genes: LYPA_23C008681 (A0A485N5U9)
  1,2-di-(9Z-octadecenoyl)-sn-glycerol + ATP = 1,2-di-(9Z-octadecenoyl)-sn-glycero-3-phosphate + ADP + H(+) [RHEA:40327]
  a 1,2-diacyl-sn-glycerol + ATP = a 1,2-diacyl-sn-glycero-3-phosphate + ADP + H(+) [RHEA:10272]
  1-octadecanoyl-2-(5Z,8Z,11Z,14Z-eicosatetraenoyl)-sn-glycerol + ATP = 1-octadecanoyl-2-(5Z,8Z,11Z,14Z-eicosatetraenoyl)-sn-glycero-3-phosphate + ADP + H(+) [RHEA:40323]
  1,2-didecanoyl-sn-glycerol + ATP = 1,2-didecanoyl-sn-glycero-3-phosphate + ADP + H(+) [RHEA:43428]
  1-octadecanoyl-2-(9Z,12Z)-octadecadienoyl-sn-glycerol + ATP = 1-octadecanoyl-2-(9Z,12Z-octadecadienoyl)-sn-glycero-3-phosphate + ADP + H(+) [RHEA:40339]
